Pentose phosphate pathway in Microbacterium paludicola

Class: Carbohydrate degradation. Proteins placed by automatic annotation (unreviewed entries).

Sub-pathway: D-glyceraldehyde 3-phosphate and beta-D-fructose 6-phosphate from D-ribose 5-phosphate and D-xylulose 5-phosphate (non-oxidative stage)
Step 2 of 3: transaldolase (EC 2.2.1.2). Genes: tal (E4U02_04410, A0A4Y9FZL1)
  D-sedoheptulose 7-phosphate + D-glyceraldehyde 3-phosphate = D-erythrose 4-phosphate + beta-D-fructose 6-phosphate [RHEA:17053]

Sub-pathway: D-ribulose 5-phosphate from D-glucose 6-phosphate (oxidative stage)
Step 1 of 3: glucose-6-phosphate dehydrogenase (NADP(+)) (EC 1.1.1.49); glucose-6-phosphate dehydrogenase [NAD(P)(+)] (EC 1.1.1.363). Genes: zwf (E4U02_04420, A0A4Y9FXJ5)
  D-glucose 6-phosphate + NADP(+) = 6-phospho-D-glucono-1,5-lactone + NADPH + H(+) [RHEA:15841]
Step 2 of 3: 6-phosphogluconolactonase (EC 3.1.1.31). Genes: pgl (E4U02_04430, A0A4Y9FWM6)
  6-phospho-D-glucono-1,5-lactone + H2O = 6-phospho-D-gluconate + H(+) [RHEA:12556]
Step 3 of 3: phosphogluconate dehydrogenase (NADP(+)-dependent, decarboxylating) (EC 1.1.1.44). Genes: gndA (E4U02_05165, A0A4Y9FZ77)
  6-phospho-D-gluconate + NADP(+) = D-ribulose 5-phosphate + CO2 + NADPH [RHEA:10116]
